Type VI secretion system in Brevibacillus brevis NBRC 100599

Genome GCF_000010165.1 (Bacilli); 1 of 25 orthologous groups present.

- TssI, Type VI secretion system spike component VgrG/TssI (COG3501): BBR47_RS06750 (WP_012685004.1, 938 aa), BBR47_RS21140 (WP_015892456.1, 241 aa), BBR47_RS22295 (WP_015892685.1, 491 aa), BBR47_RS29825 (WP_015892705.1, 914 aa)
Not found in this genome: TssA (COG3515), TssB (COG3516), TssC (COG3517), TssD (COG3157), TssE (COG3518), TssF (COG3519), TssG (COG3520), TssJ (COG3521), TssK (COG3522), TssL (COG3455), TssM (COG3523), TssN (COG6047), TssO (COG6048), Fha1 (COG3456), PAAR (COG4104), TagF (COG3913), TagJ (COG4455), TagO (COG6040), Tai4 (COG6045), Tsi6 (COG6042), Tsi6 (COG6043), TsiV (COG6046), Tae4 (COG6044), VasL (COG6041)
